Aminosugar metabolism in Bacteroides stercoris ERR2230124
Subsystem of AGORA2 Bacteroides stercoris ERR2230124, a genome-scale metabolic model of Bacteroides stercoris ERR2230124, version 2.01. It holds 16 reactions and 23 genes.

1. N-Acetylglucosamine-6-Phosphate Deacetylase, EC 3.5.1.25
   N-acetyl-D-glucosamine 6-phosphate(2-) + Water => Acetate + D-Glucosamine 6-phosphate  (cytosol)
   Genes: ERR2230124.contigs.RAST.CDS.2108 or ERR2230124.contigs.RAST.CDS.1971

2. Glucosamine-6-Phosphate Deaminase, EC 3.5.99.6
   D-Glucosamine 6-phosphate + Water => D-Fructose 6-phosphate + Ammonium  (cytosol)
   Genes: ERR2230124.contigs.RAST.CDS.3163 or ERR2230124.contigs.RAST.CDS.1970

3. Glutamine-Fructose-6-Phosphate Transaminase, EC 2.6.1.16
   D-Fructose 6-phosphate + L-glutamine => D-Glucosamine 6-phosphate + L-glutamate  (cytosol)

4. Hexosaminidase, EC 3.2.1.52
   N,N-diacetylchitobiose + Water <=> 2 N-acetyl-D-glucosamine  (cytosol)
   Genes: ERR2230124.contigs.RAST.CDS.190 or ERR2230124.contigs.RAST.CDS.191 or ERR2230124.contigs.RAST.CDS.2995 or ERR2230124.contigs.RAST.CDS.2287 or ERR2230124.contigs.RAST.CDS.2643 or ERR2230124.contigs.RAST.CDS.1371 or ERR2230124.contigs.RAST.CDS.2767 or ERR2230124.contigs.RAST.CDS.3330

5. N-Acetylglucosamine 2-Epimerase, EC 5.1.3.8
   N-acetyl-D-glucosamine <=> N-acetyl-D-mannosamine  (cytosol)
   Genes: ERR2230124.contigs.RAST.CDS.189

6. N-acetylneuraminate synthase, EC 2.5.1.56, 4.1.3.19
   N-acetyl-D-mannosamine + Water + Phosphoenolpyruvate => N-acetylneuraminate + hydrogenphosphate  (cytosol)
   Genes: ERR2230124.contigs.RAST.CDS.1021

7. UDP-N-acetyl-D-glucosamine 2-epimerase (Hydrolysis), EC 3.2.1.183, 5.1.3.14, 5.1.3.7
   Water + UDP-N-acetyl-alpha-D-glucosamine(2-) <=> N-acetyl-D-mannosamine + proton + UDP  (cytosol)
   Genes: ERR2230124.contigs.RAST.CDS.1640 or ERR2230124.contigs.RAST.CDS.2875

8. Hexokinase (D-Glucosamine:ATP), EC 2.7.1.1, 2.7.1.8
   ATP + D-Glucosamine => ADP + D-Glucosamine 6-phosphate + proton  (cytosol)

9. UDP-N-Acetylglucosamine Diphosphorylase, EC 2.7.7.23
   N-Acetyl-D-glucosamine 1-phosphate + proton + UTP => Diphosphate + UDP-N-acetyl-alpha-D-glucosamine(2-)  (cytosol)

10. UDP-N-acetylglucosamine 2-epimerase, EC 5.1.3.14
   UDP-N-acetyl-alpha-D-glucosamine(2-) <=> UDP-N-acetyl-D-mannosamine  (cytosol)
   Genes: ERR2230124.contigs.RAST.CDS.2875 or ERR2230124.contigs.RAST.CDS.1640

11. beta-1,4-N-acetylmannosaminyltransferase, EC 2.4.1.187
   UDP-N-acetyl-D-mannosamine + Undecaprenyl diphospho N-acetyl-glucosamine <=> N-Acetyl-beta-D-mannosaminyl-1,4-N-acetyl-D- glucosaminyldiphosphoundecaprenol + proton + UDP  (cytosol)
   Genes: ERR2230124.contigs.RAST.CDS.1731

12. UDP-N-acetyl-D-mannosamine oxidoreductase, EC 1.1.1.336
   Water + 2 Nicotinamide adenine dinucleotide + UDP-N-acetyl-D-mannosamine => 3 proton + 2 Nicotinamide adenine dinucleotide - reduced + UDP-N-acetyl-D-mannosaminouronate  (cytosol)
   Genes: ERR2230124.contigs.RAST.CDS.84

13. UDP-N-Acetylglucosamine 4-Epimerase, EC 5.1.3.7
   UDP-N-acetyl-alpha-D-glucosamine(2-) <=> UDP-N-acetyl-D-galactosamine(2-)  (cytosol)
   Genes: ERR2230124.contigs.RAST.CDS.1699

14. UDP-N-acetylglucosamine acyltransferase, EC 2.3.1.129
   (R)-3-Hydroxytetradecanoyl-[acyl-carrier protein] + UDP-N-acetyl-alpha-D-glucosamine(2-) <=> acyl carrier protein + UDP-3-O-(3-hydroxytetradecanoyl)-N-acetylglucosamine  (cytosol)
   Genes: ERR2230124.contigs.RAST.CDS.2963 or ERR2230124.contigs.RAST.CDS.2864

15. UDP-N-acetylglucosamine 1-carboxyvinyltransferase (EC 2.5.1.7)
   Phosphoenolpyruvate + UDP-N-acetyl-alpha-D-glucosamine(2-) <=> hydrogenphosphate + UDP-N-acetyl-3-O-(1-carboxyvinyl)-D-glucosamine  (cytosol)
   Genes: ERR2230124.contigs.RAST.CDS.3316

16. UDPgalactopyranose mutase, EC 5.4.99.9
   UDP-D-galactose(2-) => UDP-D-galacto-1,4-furanose  (cytosol)
   Genes: ERR2230124.contigs.RAST.CDS.2835